Cell cycle organisation > cytokinesis > phragmoplast microtubule organization > Kinesin-12-regulating protein kinase (TIO)
Allium sativum, MapMan bin assignment (PLAZA 5.0)

Identifier: 13.4.3.2
Parent bin: Cell cycle organisation > cytokinesis > phragmoplast microtubule organization

Genes assigned to this bin (1):
- Asa4G04176
